Organism: Zea mays
Source: MapMan bin assignment (PLAZA 5.0)

Genes assigned to this bin (18):
- LOC100192074 (uncharacterized LOC100192074)
- LOC100192747 (ALFIN-like transcription factor)
- LOC100193399 (ALFIN-like transcription factor)
- LOC100216893 (ALFIN-like transcription factor)
- LOC100273857 (uncharacterized LOC100273857)
- LOC100280991 (uncharacterized LOC100280991)
- LOC100282093 (uncharacterized LOC100282093)
- LOC100283100 (uncharacterized LOC100283100)
- LOC100283247 (uncharacterized LOC100283247)
- LOC100283422 (uncharacterized LOC100283422)
- LOC100283532 (uncharacterized LOC100283532)
- LOC100283630 (uncharacterized LOC100283630)
- LOC100283842 (uncharacterized LOC100283842)
- LOC100283897 (uncharacterized LOC100283897)
- LOC100284916 (uncharacterized LOC100284916)
- LOC100382843 (putative RING zinc finger and PHD zinc finger domain family protein)
- LOC100501853 (uncharacterized LOC100501853)
- LOC103635648 (PHD finger protein ALFIN-LIKE 5)

MapMan bin: Chromatin organisation > post-translational histone modification > PRC1 bifunctional histone ubiquitination and methylation reader complex > associated factors > methylation reader (Alfin)
Identifier: 12.3.6.2.2
Parent bin: Chromatin organisation > post-translational histone modification > PRC1 bifunctional histone ubiquitination and methylation reader complex > associated factors
